One subsystem of Path2Models BMID000000141130, a genome-scale metabolic model of Leuconostoc sp. (strain C2): 4 reactions and 1 gene.
The model assigns no subsystems; reactions are grouped by the KEGG pathway of their KEGG reaction, so a group may be only a fragment of its pathway. Arrows are two-way because the pipeline did not curate directions.

1. R05657, EC 2.1.1.-
   1-phenanthrol + CH3-R ⇌ L-argininium(1+) + 1-methoxyphenanthrene  (intracellular)
   Genes: LGMK_07830

2. R09180, EC 2.1.1.-
   CH3-R + 1-Hydroxy-6-methoxypyrene ⇌ 1,6-Dimethoxypyrene + L-argininium(1+)  (intracellular)
   Genes: LGMK_07830

3. R09177, EC 2.1.1.-
   H(+) + S-adenosyl-L-homocysteine + 1-Methoxypyrene ⇌ S-adenosyl-L-methionine + 1-Hydroxypyrene  (intracellular)
   Genes: LGMK_07830

4. Protocatechuate:oxygen 3,4-oxidoreductase (decyclizing), EC 1.13.11.3
   2 H(+) + 3-carboxy-cis,cis-muconate(3-) ⇌ 3,4-dihydroxybenzoate + dioxygen  (intracellular)

Subsystem: Polycyclic aromatic hydrocarbon degradation